Pathway: Proteasome - Pseudonocardia sp. EC080619-01
KEGG pathway pecq03050
Organism: Pseudonocardia sp. EC080619-01 (Prokaryotes > Bacteria > Actinomycetota > Pseudonocardia)
The steps and any description are KEGG's general ones. This genome's genes are matched to them by orthology.
Class: Genetic Information Processing > Folding, sorting and degradation

The proteasome is a protein-destroying apparatus involved in many essential cellular functions, such as regulation of cell cycle, cell differentiation, signal transduction pathways, antigen processing for appropriate immune responses, stress signaling, inflammatory responses, and apoptosis. It is capable of degrading a variety of cellular proteins in a rapid and timely fashion and most substrate proteins are modified by ubiquitin before their degradation by the proteasome. The proteasome is a large protein complex consisting of a proteolytic core called the 20S particle and ancillary factors that regulate its activity in various ways. The most common form is the 26S proteasome containing one 20S core particle and two 19S regulatory particles that enable the proteasome to degrade ubiquitinated proteins by an ATP-dependent mechanism. Another form is the immunoproteasome containing two 11S regulatory particles, PA28 alpha and PA28 beta, which are induced by interferon gamma under the conditions of intensified immune response. Other regulatory particles include PA28 gamma and PA200. Although PA28 gamma also belongs to a family of activators of the 20S proteasome, it is localized within the nucleus and forms a homoheptamer. PA28 gamma has been implicated in the regulation of cell cycle progression and apoptosis. PA200 has been identified as a large nuclear protein that stimulates proteasomal hydrolysis of peptides.

Genes
AD017_26545: ATPase AAA [K13527]
AD017_26630: proteasome subunit alpha [K03432; EC 3.4.25.1]
AD017_09520: proteasome subunit beta [K03433; EC 3.4.25.1]
AD017_26625: proteasome subunit beta [K03433; EC 3.4.25.1]
